# Novobiocin biosynthesis - Flagellimonas marinaquae
KEGG pathway maqi00401
Organism: Flagellimonas marinaquae (Prokaryotes > Bacteria > Bacteroidota > Flagellimonas)
The steps and any description are KEGG's general ones. This genome's genes are matched to them by orthology.
Class: Metabolism > Biosynthesis of other secondary metabolites

[Reactions]
* L-Tyrosine <=> 3-(4-Hydroxyphenyl)pyruvate. L-Tyrosine + 2-Oxoglutarate <=> 3-(4-Hydroxyphenyl)pyruvate + L-Glutamate (R00734, EC 2.6.1.1, 2.6.1.9). Catalysed by aspartate aminotransferase: LDL77_12840, LDL77_13135; histidinol-phosphate aminotransferase: LDL77_07880, LDL77_11660, hisC (LDL77_18075).
* Prephenate => 3-(4-Hydroxyphenyl)pyruvate. Prephenate + NAD+ <=> 3-(4-Hydroxyphenyl)pyruvate + CO2 + NADH + H+ (R01728, EC 1.3.1.12). Catalysed by prephenate dehydrogenase: LDL77_12505.
